AGORA2 Blautia producta ERR171261: ROS detoxification
Organism: Blautia producta ERR171261
3 reactions and 4 genes.

- 2 H+ + 2 superoxide -> Hydrogen peroxide + O2 in the cytosol. Superoxide Dismutase (EC 1.15.1.1), encoded by ERR171261.contigs.RAST.CDS.3734.
- Hydrogen peroxide + Reduced thioredoxin -> 2 H2O + Oxidized thioredoxin in the cytosol. hydrogen peroxide reductase (thioredoxin) (EC 1.11.1.7), encoded by ERR171261.contigs.RAST.CDS.462 or ERR171261.contigs.RAST.CDS.332.
- 2 Hydrogen peroxide -> 2 H2O + O2 in the cytosol. Hydrogen-Peroxide:Hydrogen-Peroxide Oxidoreductase Ec:1.11.1.6, encoded by ERR171261.contigs.RAST.CDS.5141.

Genes: ERR171261.contigs.RAST.CDS.3734, ERR171261.contigs.RAST.CDS.462, ERR171261.contigs.RAST.CDS.332, ERR171261.contigs.RAST.CDS.5141